(R)-mevalonate degradation in Sinomicrobium oceani

Class: Metabolic intermediate metabolism. Proteins placed by automatic annotation (unreviewed entries).

Sub-pathway: (S)-3-hydroxy-3-methylglutaryl-CoA from (R)-mevalonate
Step 1 of 1: hydroxymethylglutaryl-CoA reductase (EC 1.1.1.88). Genes: SAMN02927921_03686 (A0A1K1RK62)
  (R)-mevalonate + 2 NAD(+) + CoA = (3S)-3-hydroxy-3-methylglutaryl-CoA + 2 NADH + 2 H(+) [RHEA:14833]
